Organism: Subtercola boreus. Proteins placed by automatic annotation (unreviewed entries).

Sub-pathway: xanthine from guanine
Step 1 of 1: guanine deaminase (EC 3.5.4.3). Genes: B7R54_11910 (A0A3E0VIQ0)
  guanine + H2O + H(+) = xanthine + NH4(+) [RHEA:14665]

Pathway: guanine degradation (purine metabolism) in Subtercola boreus.
